Gluconeogenesis in Halobellus ruber

Class: Carbohydrate biosynthesis. Proteins placed by automatic annotation (unreviewed entries).

Member: pyruvate, water dikinase (EC 2.7.9.2). Genes: ppsA (H5V44_05335, A0A7J9SL17)
  pyruvate + ATP + H2O = phosphoenolpyruvate + AMP + phosphate + 2 H(+) [RHEA:11364]
Member: glucose-6-phosphate isomerase (EC 5.3.1.9). Genes: pgi (H5V44_12060, A0A7J9SJ82)
  alpha-D-glucose 6-phosphate = beta-D-fructose 6-phosphate [RHEA:11816]
Member: triose-phosphate isomerase (EC 5.3.1.1). Genes: tpiA (H5V44_08175, A0A7J9SH22)
  D-glyceraldehyde 3-phosphate = dihydroxyacetone phosphate [RHEA:18585]
